FMN biosynthesis in Streptomyces finlayi

Class: Cofactor biosynthesis. Proteins placed by automatic annotation (unreviewed entries).

Sub-pathway: FMN from riboflavin (ATP route)
Step 1 of 1: riboflavin kinase (EC 2.7.1.26); FAD synthase (EC 2.7.7.2). Genes: F0344_08390 (A0A7G7BH11)
  riboflavin + ATP = FMN + ADP + H(+) [RHEA:14357]
  FMN + ATP + H(+) = FAD + diphosphate [RHEA:17237]
